EMBL GEMs Bordetella trematum H044680328: 4 hydroxyphenylacetate catabolism
Organism: Bordetella trematum H044680328
7 reactions and 4 genes.
The model file names no subsystems; reactions are grouped by the subsystem or pathway that their identifiers have in BiGG, VMH, KEGG or MetaCyc, so a group may be only a fragment of its pathway.

1. 4 hydroxyphenylacetate 3 monooxygenase nadh, EC 1.14.14.9
   H+ + Nicotinamide adenine dinucleotide - reduced + O2 + 4-Hydroxyphenylacetate => H2O + Nicotinamide adenine dinucleotide + 3-4-Dihydroxyphenylacetate  (cytosol)
   Genes: thiD [WP_033534048_1]

2. 3 4 dihydroxyphenylacetate 2 3 dioxygenase, EC 1.13.11.15
   O2 + 3-4-Dihydroxyphenylacetate => H+ + 2-Hydroxy-5-carboxymethylmuconate-Semialdehyde  (cytosol)

3. 4 carboxy 2 hydroxymuconate 6 semialdehyde dehydrogenase, EC 1.2.1.60
   H2O + Nicotinamide adenine dinucleotide + 2-Hydroxy-5-carboxymethylmuconate-Semialdehyde => 2 H+ + Nicotinamide adenine dinucleotide - reduced + 5-Carboxymethyl-2-hydroxymuconate  (cytosol)

4. 5 carboxymethyl 2 hydroxymuconate delta isomerase, EC 5.3.3.10
   5-Carboxymethyl-2-hydroxymuconate => 5-Carboxy-2-oxohept-3-enedioate  (cytosol)

5. 5 carboxy 2 oxohept 3 enedioate decarboxylation
   H+ + 5-Carboxy-2-oxohept-3-enedioate => CO2 + 2-Hydroxyhepta-2-4-dienedioate  (cytosol)
   Genes: DY259_RS18515 [WP_063491776_1]

6. 2hh24dd hydratase
   H2O + 2-Hydroxyhepta-2-4-dienedioate => 4-Hydroxy-2-ketopimelate  (cytosol)
   Genes: hpaH [WP_063492355_1]

7. 4h2kpi Lyase, EC 4.1.2.52
   4-Hydroxy-2-ketopimelate => Pyruvate + Succinic semialdehyde  (cytosol)
   Genes: hpaI [WP_025514623_1]